Organism: Alistipes dispar. Proteins placed by automatic annotation (unreviewed entries).

Other members. Genes: A5CPEGH6_18690 (A0A4Y1X1R0)

Pathway: purine nucleoside salvage (purine metabolism) in Alistipes dispar.
